A KEGG organism pathway
Organism: Sulfitobacter faviae (Prokaryotes > Bacteria > Alphaproteobacteria > Sulfitobacter)
The steps and any description are KEGG's general ones. This genome's genes are matched to them by orthology.

## Reactions
* UDP-glucose <=> UDP-glucuronate. UDP-glucose + H2O + 2 NAD+ <=> UDP-glucuronate + 2 NADH + 2 H+ (R00286, EC 1.1.1.22). Catalysed by UDPglucose 6-dehydrogenase: PL335_15660.
* D-Xylulose <=> D-Xylulose 5-phosphate. ATP + D-Xylulose <=> ADP + D-Xylulose 5-phosphate (R01639, EC 2.7.1.17). Catalysed by xylulokinase: xylB (PL335_15880).
* D-Glucose 1-phosphate => UDP-glucose. UTP + D-Glucose 1-phosphate <=> Diphosphate + UDP-glucose (R00289, EC 2.7.7.9). Catalysed by UTP--glucose-1-phosphate uridylyltransferase: galU (PL335_00060).
* D-Altronate => 2-Dehydro-3-deoxy-D-gluconate. D-Altronate <=> 2-Dehydro-3-deoxy-D-gluconate + H2O (R01540, EC 4.2.1.7). Catalysed by altronate dehydratase large subunit: PL335_04945.
* 2,5-Dioxopentanoate => 2-Oxoglutarate. 2,5-Dioxopentanoate + NADP+ + H2O <=> 2-Oxoglutarate + NADPH + H+ (R00264, EC 1.2.1.26). Catalysed by 2,5-dioxopentanoate dehydrogenase: PL335_15775, PL335_15985.
* D-Xylose <=> D-Xylulose (R01432, EC 5.3.1.5). Catalysed by xylose isomerase: xylA (PL335_15910).
* D-Ribulose 5-phosphate <=> D-Xylulose 5-phosphate (R01529, EC 5.1.3.1). Catalysed by ribulose-phosphate 3-epimerase: rpe (PL335_13090).

Name of this pathway: Pentose and glucuronate interconversions - Sulfitobacter faviae
KEGG pathway sfav00040
Class: Metabolism > Carbohydrate metabolism
